MapMan bin: RNA processing > RNA modification > N6-threonylcarbamoylation > KEOPS/EKC threonylcarbamoyl-AMP synthase complex > component PCC1
Species: Calamus simplicifolius
Database: MapMan bin assignment (PLAZA 5.0)
Identifier: 16.5.2.2.4
Parent bin: RNA processing > RNA modification > N6-threonylcarbamoylation > KEOPS/EKC threonylcarbamoyl-AMP synthase complex

Genes assigned to this bin (3):
- CALSI_Maker00020861
- CALSI_Maker00023673
- CALSI_Maker00033397
